Purine metabolism - Paenalcaligenes hominis
KEGG pathway phn00230
Organism: Paenalcaligenes hominis (Prokaryotes > Bacteria > Betaproteobacteria > Paenalcaligenes)
The steps and any description are KEGG's general ones. This genome's genes are matched to them by orthology.
Class: Metabolism > Nucleotide metabolism

## Guanine ribonucleotide biosynthesis, IMP => GDP,GTP (module M00050, complete in this genome)
1. IMP => Xanthosine 5'-phosphate. IMP + NAD+ + H2O <=> Xanthosine 5'-phosphate + NADH + H+ (R01130, EC 1.1.1.205). Catalysed by IMP dehydrogenase: PAEH1_02970.
2. Xanthosine 5'-phosphate => GMP. ATP + Xanthosine 5'-phosphate + Ammonia <=> AMP + Diphosphate + GMP (R01230, EC 6.3.5.2). Catalysed by GMP synthase (glutamine-hydrolysing): PAEH1_02965. Alternatively: ATP + Xanthosine 5'-phosphate + L-Glutamine + H2O <=> AMP + Diphosphate + GMP + L-Glutamate (R01231, EC 6.3.5.2). Catalysed by GMP synthase (glutamine-hydrolysing): PAEH1_02965.
3. GMP <=> GDP. ATP + GMP <=> ADP + GDP (R00332, EC 2.7.4.8). Catalysed by guanylate kinase: PAEH1_02245.
4. GDP <=> GTP. ATP + GDP <=> ADP + GTP (R00330, EC 2.7.4.6). Catalysed by nucleoside-diphosphate kinase: PAEH1_04170.

## Deoxyribonucleotide biosynthesis, ADP/GDP/CDP/UDP => dATP/dGTP/dCTP/dUTP (module M00053, complete in this genome)
1. ADP => dADP. dADP + Thioredoxin disulfide + H2O <=> Thioredoxin + ADP (R02017, EC 1.17.4.1). Catalysed by ribonucleoside-diphosphate reductase alpha chain: PAEH1_00955; ribonucleoside-diphosphate reductase beta chain: PAEH1_00960.
2. dADP <=> dATP. ATP + dADP <=> ADP + dATP (R01137, EC 2.7.4.6). Catalysed by nucleoside-diphosphate kinase: PAEH1_04170.
3. New starting compound: GDP => dGDP. dGDP + Thioredoxin disulfide + H2O <=> GDP + Thioredoxin (R02019, EC 1.17.4.1). Catalysed by ribonucleoside-diphosphate reductase alpha chain: PAEH1_00955; ribonucleoside-diphosphate reductase beta chain: PAEH1_00960.
4. dGDP <=> dGTP. ATP + dGDP <=> ADP + dGTP (R01857, EC 2.7.4.6). Catalysed by nucleoside-diphosphate kinase: PAEH1_04170.
5. New starting compound: CDP => dCDP. dCDP + Thioredoxin disulfide + H2O <=> Thioredoxin + CDP (R02024, EC 1.17.4.1). Catalysed by ribonucleoside-diphosphate reductase alpha chain: PAEH1_00955; ribonucleoside-diphosphate reductase beta chain: PAEH1_00960.
6. dCDP => dCTP. ATP + dCDP <=> ADP + dCTP (R02326, EC 2.7.4.6). Catalysed by nucleoside-diphosphate kinase: PAEH1_04170.
7. New starting compound: UDP => dUDP. dUDP + Thioredoxin disulfide + H2O <=> Thioredoxin + UDP (R02018, EC 1.17.4.1). Catalysed by ribonucleoside-diphosphate reductase alpha chain: PAEH1_00955; ribonucleoside-diphosphate reductase beta chain: PAEH1_00960.
8. dUDP => dUTP. ATP + dUDP <=> ADP + dUTP (R02331, EC 2.7.4.6). Catalysed by nucleoside-diphosphate kinase: PAEH1_04170.

## De novo purine biosynthesis, PRPP + glutamine => IMP (module M00048, partly present)
1. 5-Phospho-alpha-D-ribose 1-diphosphate + L-Glutamine => 5-Phosphoribosylamine. 5-Phosphoribosylamine + Diphosphate + L-Glutamate <=> L-Glutamine + 5-Phospho-alpha-D-ribose 1-diphosphate + H2O (R01072, EC 2.4.2.14). Catalysed by amidophosphoribosyltransferase: PAEH1_02115.
2. 5-Phosphoribosylamine => 5'-Phosphoribosylglycinamide. Reaction R04144. No gene is listed for this step.
3. 5'-Phosphoribosylglycinamide => 5'-Phosphoribosyl-N-formylglycinamide. 10-Formyltetrahydrofolate + 5'-Phosphoribosylglycinamide <=> Tetrahydrofolate + 5'-Phosphoribosyl-N-formylglycinamide (R04325, EC 2.1.2.2). Catalysed by phosphoribosylglycinamide formyltransferase 1: PAEH1_03215. Alternatively: Formate + ATP + 5'-Phosphoribosylglycinamide <=> ADP + Orthophosphate + 5'-Phosphoribosyl-N-formylglycinamide (R06974, EC 6.3.1.21). Catalysed by phosphoribosylglycinamide formyltransferase 2: PAEH1_09915.
4. 5'-Phosphoribosyl-N-formylglycinamide => 2-(Formamido)-N1-(5'-phosphoribosyl)acetamidine. Reaction R04463. No gene is listed for this step.
5. 2-(Formamido)-N1-(5'-phosphoribosyl)acetamidine => Aminoimidazole ribotide. ATP + 2-(Formamido)-N1-(5'-phosphoribosyl)acetamidine <=> ADP + Orthophosphate + Aminoimidazole ribotide (R04208, EC 6.3.3.1). Catalysed by phosphoribosylformylglycinamidine cyclo-ligase: PAEH1_11595.
6. Aminoimidazole ribotide => 5-Carboxyamino-1-(5-phospho-D-ribosyl)imidazole. ATP + Aminoimidazole ribotide + HCO3- <=> ADP + Orthophosphate + 5-Carboxyamino-1-(5-phospho-D-ribosyl)imidazole (R07404, EC 6.3.4.18). Catalysed by 5-(carboxyamino)imidazole ribonucleotide synthase: PAEH1_11270.
7. 5-Carboxyamino-1-(5-phospho-D-ribosyl)imidazole <=> 1-(5-Phospho-D-ribosyl)-5-amino-4-imidazolecarboxylate (R07405, EC 5.4.99.18). Catalysed by 5-(carboxyamino)imidazole ribonucleotide mutase: PAEH1_11265.
8. 1-(5-Phospho-D-ribosyl)-5-amino-4-imidazolecarboxylate <=> 1-(5'-Phosphoribosyl)-5-amino-4-(N-succinocarboxamide)-imidazole. ATP + 1-(5-Phospho-D-ribosyl)-5-amino-4-imidazolecarboxylate + L-Aspartate <=> ADP + Orthophosphate + 1-(5'-Phosphoribosyl)-5-amino-4-(N-succinocarboxamide)-imidazole (R04591, EC 6.3.2.6). Catalysed by phosphoribosylaminoimidazole-succinocarboxamide synthase: PAEH1_11260.
9. 1-(5'-Phosphoribosyl)-5-amino-4-(N-succinocarboxamide)-imidazole <=> 1-(5'-Phosphoribosyl)-5-amino-4-imidazolecarboxamide. Reaction R04559. No gene is listed for this step.
10. 1-(5'-Phosphoribosyl)-5-amino-4-imidazolecarboxamide => 1-(5'-Phosphoribosyl)-5-formamido-4-imidazolecarboxamide. 10-Formyltetrahydrofolate + 1-(5'-Phosphoribosyl)-5-amino-4-imidazolecarboxamide <=> Tetrahydrofolate + 1-(5'-Phosphoribosyl)-5-formamido-4-imidazolecarboxamide (R04560, EC 2.1.2.3). Catalysed by phosphoribosylaminoimidazolecarboxamide formyltransferase / IMP cyclohydrolase: PAEH1_05945.
11. 1-(5'-Phosphoribosyl)-5-formamido-4-imidazolecarboxamide <=> IMP. IMP + H2O <=> 1-(5'-Phosphoribosyl)-5-formamido-4-imidazolecarboxamide (R01127, EC 3.5.4.10). Catalysed by phosphoribosylaminoimidazolecarboxamide formyltransferase / IMP cyclohydrolase: PAEH1_05945.

## Adenine ribonucleotide degradation, AMP => Urate (module M00958, partly present)
1. AMP => IMP. Reaction R00181. No gene is listed for this step.
2. IMP => Inosine. IMP + H2O <=> Inosine + Orthophosphate (R01126, EC 3.1.3.5). Catalysed by 5'/3'-nucleotidase: PAEH1_02320.
3. From the substrate of step 1: AMP => Adenosine. AMP + H2O <=> Adenosine + Orthophosphate (R00183, EC 3.1.3.5). Catalysed by 5'/3'-nucleotidase: PAEH1_02320.
4. Adenosine => Inosine. Adenosine + H2O <=> Inosine + Ammonia (R01560, EC 3.5.4.4). Catalysed by purine-nucleoside/S-methyl-5'-thioadenosine phosphorylase / adenosine deaminase: PAEH1_12425.
5. Inosine <=> Hypoxanthine. Inosine + Orthophosphate <=> Hypoxanthine + alpha-D-Ribose 1-phosphate (R01863, EC 2.4.2.1). Catalysed by purine-nucleoside/S-methyl-5'-thioadenosine phosphorylase / adenosine deaminase: PAEH1_12425.
6. Hypoxanthine => Xanthine. Reaction R01768 or R01769. No gene is listed for this step.
7. Xanthine => Urate. Reaction R02103 or R02107. No gene is listed for this step.

## Adenine ribonucleotide biosynthesis, IMP => ADP,ATP (module M00049, partly present)
1. IMP => N6-(1,2-Dicarboxyethyl)-AMP. GTP + IMP + L-Aspartate <=> GDP + Orthophosphate + N6-(1,2-Dicarboxyethyl)-AMP (R01135, EC 6.3.4.4). Catalysed by adenylosuccinate synthase: PAEH1_04100.
2. N6-(1,2-Dicarboxyethyl)-AMP => AMP. Reaction R01083. No gene is listed for this step.
3. AMP <=> ADP. Reaction R00127 or R00333. No gene is listed for this step.
4. ADP <=> ATP. ATP + NDP <=> ADP + Nucleoside triphosphate (R00331, EC 2.7.4.6). Catalysed by nucleoside-diphosphate kinase: PAEH1_04170.

## Guanine ribonucleotide degradation, GMP => Urate (module M00959, partly present)
1. GMP => Guanosine. GMP + H2O <=> Guanosine + Orthophosphate (R01227, EC 3.1.3.5). Catalysed by 5'/3'-nucleotidase: PAEH1_02320.
2. Guanosine <=> Guanine. Guanosine + Orthophosphate <=> Guanine + alpha-D-Ribose 1-phosphate (R02147, EC 2.4.2.1). Catalysed by purine-nucleoside/S-methyl-5'-thioadenosine phosphorylase / adenosine deaminase: PAEH1_12425.
3. Guanine => Xanthine. Reaction R01676. No gene is listed for this step.
4. Xanthine => Urate. Reaction R02103 or R02107. No gene is listed for this step.

## Further reactions
* Urate => 5-Hydroxyisourate. Urate + NADH + H+ + Oxygen <=> 5-Hydroxyisourate + NAD+ + H2O (R09514, EC 1.14.13.113). Catalysed by FAD-dependent urate hydroxylase: PAEH1_05725.
* D-Ribose 5-phosphate => 5-Phospho-alpha-D-ribose 1-diphosphate. ATP + D-Ribose 5-phosphate <=> AMP + 5-Phospho-alpha-D-ribose 1-diphosphate (R01049, EC 2.7.6.1). Catalysed by ribose-phosphate pyrophosphokinase: PAEH1_10950.
* 1-(5'-Phosphoribosyl)-5-amino-4-imidazolecarboxamide <=> 5-Amino-4-imidazolecarboxyamide. 1-(5'-Phosphoribosyl)-5-amino-4-imidazolecarboxamide + Diphosphate <=> 5-Amino-4-imidazolecarboxyamide + 5-Phospho-alpha-D-ribose 1-diphosphate (R04378, EC 2.4.2.7). Catalysed by adenine phosphoribosyltransferase: PAEH1_10085.
* dAMP <=> Deoxyadenosine. dAMP + H2O <=> Deoxyadenosine + Orthophosphate (R02088, EC 3.1.3.5). Catalysed by 5'/3'-nucleotidase: PAEH1_02320.
* AMP <=> Adenine. AMP + Diphosphate <=> Adenine + 5-Phospho-alpha-D-ribose 1-diphosphate (R00190, EC 2.4.2.7). Catalysed by adenine phosphoribosyltransferase: PAEH1_10085.
* Adenosine <=> AMP. ATP + Adenosine <=> ADP + AMP (R00185, EC 2.7.1.20). Catalysed by adenosine kinase: PAEH1_06610.
* Adenosine <=> Adenine. Adenosine + Orthophosphate <=> Adenine + alpha-D-Ribose 1-phosphate (R01561, EC 2.4.2.1). Catalysed by purine-nucleoside/S-methyl-5'-thioadenosine phosphorylase / adenosine deaminase: PAEH1_12425.
* Xanthosine 5'-phosphate => Xanthosine. Xanthosine 5'-phosphate + H2O <=> Xanthosine + Orthophosphate (R02719, EC 3.1.3.5). Catalysed by 5'/3'-nucleotidase: PAEH1_02320.
* Urea => HCO3- + Ammonia. Urea + 2 H2O <=> HCO3- + 2 Ammonia (R13420, EC 3.5.1.5). Catalysed by urease subunit alpha: PAEH1_12070; urease subunit beta: PAEH1_12075; urease subunit gamma: PAEH1_12085.
* ADP => P1,P4-Bis(5'-adenosyl)tetraphosphate. ADP + ATP <=> Orthophosphate + P1,P4-Bis(5'-adenosyl)tetraphosphate (R00126, EC 2.7.7.53). Catalysed by sulfate adenylyltransferase (ADP) / ATP adenylyltransferase: PAEH1_10390.
* P1,P4-Bis(5'-adenosyl)tetraphosphate => ADP. P1,P4-Bis(5'-adenosyl)tetraphosphate + H2O <=> 2 ADP (R00125, EC 3.6.1.41). Catalysed by bis(5'-nucleosyl)-tetraphosphatase (symmetrical): PAEH1_06680.
* dGMP <=> Deoxyguanosine. dGMP + H2O <=> Deoxyguanosine + Orthophosphate (R01968, EC 3.1.3.5). Catalysed by 5'/3'-nucleotidase: PAEH1_02320.
* dGMP <=> dGDP. ATP + dGMP <=> ADP + dGDP (R02090, EC 2.7.4.8). Catalysed by guanylate kinase: PAEH1_02245.
* dZMP => dZDP. dZMP + ATP <=> dZDP + ADP (R12852, EC 2.7.4.8). Catalysed by guanylate kinase: PAEH1_02245.
* dZDP => dZTP. dZDP + ATP <=> dZTP + ADP (R12853, EC 2.7.4.6). Catalysed by nucleoside-diphosphate kinase: PAEH1_04170.
* dGTP => Deoxyguanosine. dGTP + H2O <=> Deoxyguanosine + Triphosphate (R01856, EC 3.1.5.1). Catalysed by dGTPase: PAEH1_07790.
* Guanosine 3'-diphosphate 5'-triphosphate <=> Guanosine 3',5'-bis(diphosphate). Guanosine 3'-diphosphate 5'-triphosphate + H2O <=> Guanosine 3',5'-bis(diphosphate) + Orthophosphate (R03409, EC 3.6.1.11, 3.6.1.40). Catalysed by exopolyphosphatase / guanosine-5'-triphosphate,3'-diphosphate pyrophosphatase: PAEH1_11800.
* IDP <=> ITP. ATP + IDP <=> ADP + ITP (R00722, EC 2.7.4.6). Catalysed by nucleoside-diphosphate kinase: PAEH1_04170.
* dIDP <=> dITP. ATP + dIDP <=> ADP + dITP (R03530, EC 2.7.4.6). Catalysed by nucleoside-diphosphate kinase: PAEH1_04170.
* 3'-AMP => Adenosine. 3'-AMP + H2O <=> Adenosine + Orthophosphate (R01562, EC 3.1.3.6). Catalysed by 5'/3'-nucleotidase: PAEH1_02320.
* Guanosine 3'-phosphate => Guanosine. Guanosine 3'-phosphate + H2O <=> Guanosine + Orthophosphate (R02148, EC 3.1.3.6). Catalysed by 5'/3'-nucleotidase: PAEH1_02320.
* Sulfate => Adenylyl sulfate. ATP + Sulfate <=> Diphosphate + Adenylyl sulfate (R00529, EC 2.7.7.4). Catalysed by sulfate adenylyltransferase subunit 1: PAEH1_09110; sulfate adenylyltransferase subunit 2: PAEH1_09115.
* Adenylyl sulfate => P1,P4-Bis(5'-adenosyl)tetraphosphate. Adenylyl sulfate + ATP <=> Sulfate + P1,P4-Bis(5'-adenosyl)tetraphosphate (R01618, EC 2.7.7.53). Catalysed by sulfate adenylyltransferase (ADP) / ATP adenylyltransferase: PAEH1_10390.

## Compounds on the reference map, across all species
ATP; ADP; CO2; Ammonia; AMP; GDP; Glycine; DNA; GTP; RNA; Glyoxylate; 3'-Phosphoadenylyl sulfate; Adenosine 3',5'-bisphosphate; Sulfate; L-Glutamine; ITP; Urea; IDP; D-Ribose 5-phosphate; 5-Phospho-alpha-D-ribose 1-diphosphate; IMP; dATP; GMP; Adenine; Carbamoyl phosphate; dADP; Oxalate; Adenosine; Adenylyl sulfate; Guanine; Hypoxanthine; dGTP; HCO3-; Inosine; ADP-ribose; Deoxyguanosine; dAMP; dGDP; dGMP; Urate; Xanthine; Guanosine; Allantoate; Deoxyadenosine; 3',5'-Cyclic AMP; (S)-Ureidoglycolate; alpha-D-Ribose 1-phosphate; Xanthosine 5'-phosphate; XTP; Oxalureate; 3',5'-Cyclic GMP; Guanosine 3',5'-bis(diphosphate); P1,P4-Bis(5'-adenosyl)tetraphosphate; P1,P4-Bis(5'-guanosyl) tetraphosphate; dIDP; dITP; 3'-AMP; Oxamate; Xanthosine; (S)-Ureidoglycine; (R)(-)-Allantoin; (S)-Allantoin; 2',3'-Cyclic AMP; N-Formiminoglycine; 5-Phosphoribosylamine; Aminoimidazole ribotide; Adenosine tetraphosphate; Inosine 5'-tetraphosphate; N6-(1,2-Dicarboxyethyl)-AMP; 5'-Phosphoribosylglycinamide; 5-Amino-4-imidazolecarboxyamide; 5'-Phosphoribosyl-N-formylglycinamide; P1,P4-Bis(5'-xanthosyl) tetraphosphate; Guanosine 3'-diphosphate 5'-triphosphate; 2-(Formamido)-N1-(5'-phosphoribosyl)acetamidine; 1-(5'-Phosphoribosyl)-5-amino-4-imidazolecarboxamide; 1-(5'-Phosphoribosyl)-5-formamido-4-imidazolecarboxamide; 1-(5-Phospho-D-ribosyl)-5-amino-4-imidazolecarboxylate; 1-(5'-Phosphoribosyl)-5-amino-4-(N-succinocarboxamide)-imidazole; 5-Aminoimidazole; Deoxyinosine; Urate-3-ribonucleoside; 5-Ureido-4-imidazole carboxylate; 5-Amino-4-imidazole carboxylate; Acetyl adenylate; Guanosine 3'-phosphate; 2',3'-Cyclic GMP; Imidazolone; 2'-Deoxyinosine 5'-phosphate; P1,P3-Bis(5'-adenosyl) triphosphate; 5'-Benzoylphosphoadenosine; 5'-Butyrylphosphoinosine; 5-Hydroxyisourate; 5-Hydroxy-2-oxo-4-ureido-2,5-dihydro-1H-imidazole-5-carboxylate; 5-Carboxyamino-1-(5-phospho-D-ribosyl)imidazole; N6-Succino-2-amino-2'-deoxyadenylate; dZMP; dZDP; dZTP; 8-Hydroxyadenine; 2,8-Dihydroxyadenine

## Modules complete in this genome
* Guanine ribonucleotide biosynthesis, IMP => GDP,GTP (M00050)
* Deoxyribonucleotide biosynthesis, ADP/GDP/CDP/UDP => dATP/dGTP/dCTP/dUTP (M00053)
* PRPP biosynthesis, ribose-5P => PRPP (M00005)

## Related pathways
* Pentose phosphate pathway; Arginine biosynthesis; Alanine, aspartate and glutamate metabolism; Glycine, serine and threonine metabolism; Histidine metabolism; Glyoxylate and dicarboxylate metabolism; Thiamine metabolism; Riboflavin metabolism; Folate biosynthesis
